Organism: Candidatus Hamiltonella defensa 5AT (Acyrthosiphon pisum). Proteins placed by automatic annotation (unreviewed entries).

Sub-pathway: heme O from protoheme
Step 1 of 1: heme o synthase (EC 2.5.1.141). Genes: cyoE (HDEF_0066, C4K8K3)
  heme b + (2E,6E)-farnesyl diphosphate + H2O = Fe(II)-heme o + diphosphate [RHEA:28070]

Pathway: heme O biosynthesis (porphyrin-containing compound metabolism) in Candidatus Hamiltonella defensa 5AT (Acyrthosiphon pisum).
